One subsystem of EMBL GEMs Sporanaerobacter acetigenes DSM 13106, a genome-scale metabolic model of Sporanaerobacter acetigenes DSM 13106: 7 reactions and 7 genes.
The model file names no subsystems; reactions are grouped by the subsystem or pathway that their identifiers have in BiGG, VMH, KEGG or MetaCyc, so a group may be only a fragment of its pathway.

1. Alanine glyoxylate aminotransferase  irreversible, EC 2.6.1.44
   L-Alanine + Glyoxylate <=> Glycine + Pyruvate  (cytosol)

2. Glycine hydroxymethyltransferase, reversible, EC 2.1.2.1
   L-Serine + 5,6,7,8-Tetrahydrofolate <=> Glycine + H2O + 5,10-Methylenetetrahydrofolate  (cytosol)
   Genes: WP_072744504.1

3. Glycine C-acetyltransferase, EC 2.3.1.37
   Acetyl-CoA + Glycine <=> L-2-Amino-3-oxobutanoate + Coenzyme A  (cytosol)
   Genes: WP_072744164.1

4. Phosphoserine phosphatase (L-serine), EC 3.1.3.3
   H2O + O-Phospho-L-serine => Phosphate + L-Serine  (cytosol)
   Genes: WP_072744116.1

5. L-serine deaminase, EC 4.3.1.19
   L-Serine => Ammonium + Pyruvate  (cytosol)
   Genes: WP_072742696.1 or (WP_072744891.1 and WP_072744892.1)

6. D-serine deaminase, EC 4.3.1.18
   D-Serine => Ammonium + Pyruvate  (cytosol)
   Genes: WP_072745176.1

7. L-threonine dehydrogenase, EC 1.1.1.103
   Nicotinamide adenine dinucleotide + L-Threonine => L-2-Amino-3-oxobutanoate + H+ + Nicotinamide adenine dinucleotide - reduced  (cytosol)

Subsystem: Glycine and Serine Metabolism